# Aminoacyl-tRNA biosynthesis - Brachybacterium sp. SGAir0954
KEGG pathway brr00970
Organism: Brachybacterium sp. SGAir0954 (Prokaryotes > Bacteria > Actinomycetota > Brachybacterium)
Projected from a reference pathway through KEGG orthologs, so not all of it need apply to this organism.
Class: Genetic Information Processing > Translation

Reactions:
L-Tyrosine => L-Tyrosyl-tRNA(Tyr). ATP + L-Tyrosine + tRNA(Tyr) <=> AMP + Diphosphate + L-Tyrosyl-tRNA(Tyr) (R02918, EC 6.1.1.1). Catalysed by tyrosyl-tRNA synthetase: C1N80_08080.
L-Alanine => L-Alanyl-tRNA. ATP + L-Alanine + tRNA(Ala) <=> AMP + Diphosphate + L-Alanyl-tRNA (R03038, EC 6.1.1.7). Catalysed by alanyl-tRNA synthetase: C1N80_10775.
L-Arginine => L-Arginyl-tRNA(Arg). ATP + L-Arginine + tRNA(Arg) <=> AMP + Diphosphate + L-Arginyl-tRNA(Arg) (R03646, EC 6.1.1.19). Catalysed by arginyl-tRNA synthetase: C1N80_00100.
L-Asparaginyl-tRNA(Asn) => L-Aspartyl-tRNA(Asn). L-Asparaginyl-tRNA(Asn) + L-Glutamate + Orthophosphate + ADP <=> L-Aspartyl-tRNA(Asn) + L-Glutamine + ATP + H2O (R04212, EC 6.3.5.6). Catalysed by aspartyl-tRNA(Asn)/glutamyl-tRNA(Gln) amidotransferase subunit A: C1N80_09430; aspartyl-tRNA(Asn)/glutamyl-tRNA(Gln) amidotransferase subunit B: C1N80_09435; aspartyl-tRNA(Asn)/glutamyl-tRNA(Gln) amidotransferase subunit C: C1N80_09425.
L-Cysteine => L-Cysteinyl-tRNA(Cys). ATP + L-Cysteine + tRNA(Cys) <=> AMP + Diphosphate + L-Cysteinyl-tRNA(Cys) (R03650, EC 6.1.1.16). Catalysed by cysteinyl-tRNA synthetase: C1N80_12610.
Glutaminyl-tRNA => L-Glutamyl-tRNA(Gln). Glutaminyl-tRNA + L-Glutamate + Orthophosphate + ADP <=> L-Glutamyl-tRNA(Gln) + L-Glutamine + ATP + H2O (R03905, EC 6.3.5.7). Catalysed by aspartyl-tRNA(Asn)/glutamyl-tRNA(Gln) amidotransferase subunit A: C1N80_09430; aspartyl-tRNA(Asn)/glutamyl-tRNA(Gln) amidotransferase subunit B: C1N80_09435; aspartyl-tRNA(Asn)/glutamyl-tRNA(Gln) amidotransferase subunit C: C1N80_09425.
Glycine => Glycyl-tRNA(Gly). ATP + Glycine + tRNA(Gly) <=> AMP + Diphosphate + Glycyl-tRNA(Gly) (R03654, EC 6.1.1.14). Catalysed by glycyl-tRNA synthetase: C1N80_10530.
L-Histidine => L-Histidyl-tRNA(His). ATP + L-Histidine + tRNA(His) <=> AMP + Diphosphate + L-Histidyl-tRNA(His) (R03655, EC 6.1.1.21). Catalysed by histidyl-tRNA synthetase: C1N80_11915.
L-Isoleucine => L-Isoleucyl-tRNA(Ile). ATP + L-Isoleucine + tRNA(Ile) <=> AMP + Diphosphate + L-Isoleucyl-tRNA(Ile) (R03656, EC 6.1.1.5). Catalysed by isoleucyl-tRNA synthetase: C1N80_13910.
L-Leucine => L-Leucyl-tRNA. ATP + L-Leucine + tRNA(Leu) <=> AMP + Diphosphate + L-Leucyl-tRNA (R03657, EC 6.1.1.4). Catalysed by leucyl-tRNA synthetase: C1N80_12670.
L-Lysine => L-Lysyl-tRNA. ATP + L-Lysine + tRNA(Lys) <=> AMP + Diphosphate + L-Lysyl-tRNA (R03658, EC 6.1.1.6). Catalysed by lysyl-tRNA synthetase, class II: lysS (C1N80_03635), lysS (C1N80_12515).
L-Methionine => L-Methionyl-tRNA. ATP + L-Methionine + tRNA(Met) <=> AMP + Diphosphate + L-Methionyl-tRNA (R03659, EC 6.1.1.10). Catalysed by methionyl-tRNA synthetase: C1N80_10270.
L-Methionyl-tRNA + 10-Formyltetrahydrofolate <=> Tetrahydrofolate + N-Formylmethionyl-tRNA (R03940, EC 2.1.2.9). Catalysed by methionyl-tRNA formyltransferase: C1N80_10890.
L-Phenylalanine => L-Phenylalanyl-tRNA(Phe). ATP + L-Phenylalanine + tRNA(Phe) <=> AMP + Diphosphate + L-Phenylalanyl-tRNA(Phe) (R03660, EC 6.1.1.20). Catalysed by phenylalanyl-tRNA synthetase alpha chain: C1N80_08030; phenylalanyl-tRNA synthetase beta chain: C1N80_08035.
L-Proline => L-Prolyl-tRNA(Pro). ATP + L-Proline + tRNA(Pro) <=> AMP + Diphosphate + L-Prolyl-tRNA(Pro) (R03661, EC 6.1.1.15). Catalysed by prolyl-tRNA synthetase: C1N80_13690.
L-Serine => L-Seryl-tRNA(Ser). ATP + L-Serine + tRNA(Ser) <=> AMP + Diphosphate + L-Seryl-tRNA(Ser) (R03662, EC 6.1.1.11). Catalysed by seryl-tRNA synthetase: C1N80_15370.
L-Threonine => L-Threonyl-tRNA(Thr). ATP + L-Threonine + tRNA(Thr) <=> AMP + Diphosphate + L-Threonyl-tRNA(Thr) (R03663, EC 6.1.1.3). Catalysed by threonyl-tRNA synthetase: C1N80_11985.
L-Tryptophan => L-Tryptophanyl-tRNA(Trp). ATP + L-Tryptophan + tRNA(Trp) <=> AMP + Diphosphate + L-Tryptophanyl-tRNA(Trp) (R03664, EC 6.1.1.2). Catalysed by tryptophanyl-tRNA synthetase: trpS (C1N80_12805).
L-Valine => L-Valyl-tRNA(Val). ATP + L-Valine + tRNA(Val) <=> AMP + Diphosphate + L-Valyl-tRNA(Val) (R03665, EC 6.1.1.9). Catalysed by valyl-tRNA synthetase: valS (C1N80_14045).
L-Aspartate => L-Aspartyl-tRNA(Asp). tRNA(Asp) + L-Aspartate + ATP <=> L-Aspartyl-tRNA(Asp) + Diphosphate + AMP (R05577, EC 6.1.1.12). Catalysed by aspartyl-tRNA synthetase: C1N80_11900.
L-Glutamate => L-Glutamyl-tRNA(Glu). tRNA(Glu) + L-Glutamate + ATP <=> L-Glutamyl-tRNA(Glu) + Diphosphate + AMP (R05578, EC 6.1.1.17). Catalysed by glutamyl-tRNA synthetase: C1N80_02090, C1N80_09590.
L-Serine => L-Seryl-tRNA(Sec). ATP + L-Serine + tRNA(Sec) <=> AMP + Diphosphate + L-Seryl-tRNA(Sec) (R08218, EC 6.1.1.11). Catalysed by seryl-tRNA synthetase: C1N80_15370.
L-Seryl-tRNA(Sec) => L-Selenocysteinyl-tRNA(Sec). L-Seryl-tRNA(Sec) + Selenophosphoric acid <=> L-Selenocysteinyl-tRNA(Sec) + Orthophosphate (R08219, EC 2.9.1.1). Catalysed by L-seryl-tRNA(Ser) seleniumtransferase: C1N80_14075.

Other genes on the map:
C1N80_09815: tRNA-Ala [K14218]
C1N80_12410: tRNA-Ala [K14218]
C1N80_02715: tRNA-Ala [K14218]
C1N80_09165: tRNA-Arg [K14219]
C1N80_05215: tRNA-Arg [K14219]
C1N80_09050: tRNA-Arg [K14219]
C1N80_06735: tRNA-Arg [K14219]
C1N80_10560: tRNA-Asn [K14220]
C1N80_06380: tRNA-Asp [K14221]
C1N80_12005: tRNA-Cys [K14222]
C1N80_09595: tRNA-Gln [K14223]
C1N80_12235: tRNA-Gln [K14223]
C1N80_06075: tRNA-Glu [K14224]
C1N80_09605: tRNA-Glu [K14224]
C1N80_09600: tRNA-Glu [K14224]
C1N80_12010: tRNA-Gly [K14225]
C1N80_12020: tRNA-Gly [K14225]
C1N80_14155: tRNA-Gly [K14225]
C1N80_06020: tRNA-Gly [K14225]
C1N80_08965: tRNA-His [K14226]
C1N80_02725: tRNA-Ile [K14227]
C1N80_08900: tRNA-Leu [K14228]
C1N80_10800: tRNA-Leu [K14228]
C1N80_11450: tRNA-Leu [K14228]
C1N80_14795: tRNA-Leu [K14228]
C1N80_02915: tRNA-Leu [K14228]
C1N80_08930: tRNA-Lys [K14229]
C1N80_06600: tRNA-Lys [K14229]
C1N80_08200: tRNA-Met [K14230]
C1N80_10555: tRNA-Met [K14230]
C1N80_09085: tRNA-Met [K14230]
C1N80_05360: tRNA-Met [K14230]
C1N80_06390: tRNA-Phe [K14231]
C1N80_11230: tRNA-Pro [K14232]
C1N80_14150: tRNA-Pro [K14232]
C1N80_05600: tRNA-Pro [K14232]
C1N80_15230: tRNA-Ser [K14233]
C1N80_15330: tRNA-Ser [K14233]
C1N80_01455: tRNA-Ser [K14233]
C1N80_04440: tRNA-Ser [K14233]
C1N80_06415: tRNA-Thr [K14234]
C1N80_15030: tRNA-Thr [K14234]
C1N80_08195: tRNA-Thr [K14234]
C1N80_06955: tRNA-Trp [K14235]
C1N80_08190: tRNA-Tyr [K14236]
C1N80_12000: tRNA-Val [K14237]
C1N80_12025: tRNA-Val [K14237]
C1N80_10610: tRNA-Val [K14237]
C1N80_12015: tRNA-Val [K14237]
C1N80_14080: tRNA-Sec [K14238]
